# Vesicle trafficking > exocytic trafficking

Organism: Oryza sativa Kitaake
Source: MapMan bin assignment (PLAZA 5.0)

Vesicle trafficking > exocytic trafficking > Exocyst complex (38):
OsKitaake01g163500, OsKitaake01g335800, OsKitaake01g385800, OsKitaake01g385900, OsKitaake01g439300, OsKitaake01g451000, OsKitaake02g039900, OsKitaake02g181200, OsKitaake02g334500, OsKitaake03g049300, OsKitaake03g228700, OsKitaake03g261900, OsKitaake03g380600, OsKitaake04g102900, OsKitaake04g127300, OsKitaake04g316400, OsKitaake04g316500, OsKitaake05g195500, OsKitaake06g104200, OsKitaake06g267900, OsKitaake07g064400, OsKitaake07g071200, OsKitaake07g071600, OsKitaake07g194700, OsKitaake08g111000,
OsKitaake08g175600, OsKitaake08g215400, OsKitaake08g224500, OsKitaake09g114400, OsKitaake10g095900, OsKitaake11g038701, OsKitaake11g045000, OsKitaake11g103200, OsKitaake11g217500, OsKitaake12g000600, OsKitaake12g044900, OsKitaake12g048400, OsKitaake12g080100

Vesicle trafficking > exocytic trafficking > exocytosis regulation (13):
OsKitaake01g217100 OsKitaake01g348200 OsKitaake01g456800 OsKitaake02g000700 OsKitaake02g297200 OsKitaake03g240500 OsKitaake03g240600 OsKitaake04g246700 OsKitaake05g036000 OsKitaake05g217400 OsKitaake07g192000 OsKitaake08g040600 OsKitaake11g148100

Vesicle trafficking > exocytic trafficking > secretory vesicle trafficking (6):
OsKitaake05g045000, OsKitaake04g067900, OsKitaake05g174600, OsKitaake01g155000, OsKitaake01g412600, OsKitaake01g239400

Identifier: 22.5
Parent bin: Vesicle trafficking
Child terms with annotated genes: Vesicle trafficking > exocytic trafficking > Exocyst complex (38); Vesicle trafficking > exocytic trafficking > exocytosis regulation (13); Vesicle trafficking > exocytic trafficking > secretory vesicle trafficking (6)
